One subsystem of Aspergillus_sclerotiicarbonarius_cbs_121057_gca_003184635.Aspscle1-O--99.81223132091849 (zoey-rw/soil_microbe_GEMs), a genome-scale metabolic model of Aspergillus sclerotiicarbonarius CBS 121057: 12 reactions and 13 genes.
The model file names no subsystems; reactions are grouped by the subsystem or pathway that their identifiers have in BiGG, VMH, KEGG or MetaCyc, so a group may be only a fragment of its pathway.

1. protoporphyrinogen-IX:oxygen oxidoreductase (1.3.3.4)
   3 dioxygen + protoporphyrinogen(2-) → 3 hydrogen peroxide + protoporphyrin(2-)  (mitochondrion)
   Genes: PYI05238

2. protoheme ferro-lyase (protoporphyrin-forming) (4.99.1.1)
   iron(2+) + protoporphyrin(2-) → 2 H+ + ferroheme b  (mitochondrion)
   Genes: PYI08018

3. Cytochrome c apocytochrome-c-lyase (4.4.1.17)
   ferroheme b ⇌ ferrocytochrome c  (mitochondrion)
   Genes: PYI06645 or PYI12094

4. 5-aminolevulinate hydro-lyase (adding 5-aminolevulinate and cyclizing porphobilinogen-forming) (4.2.1.24
   2 5-amino-4-oxopentanoate + H+ → 2 H2O + porphobilinogen(1-)  (cytosol)
   Genes: PYI04845

5. porphobilinogen:(4-[2-carboxyethyl]-3-[carboxymethyl]pyrrol-2-yl)methyltransferase (hydrolysing) (2.5.1.61)
   H2O + 4 porphobilinogen(1-) → hydroxymethylbilane + 4 ammonium  (cytosol)
   Genes: PYI11161 or PYI12340

6. Hydroxymethylbilane hydro-lyase(cyclizing) (4.2.1.75)
   hydroxymethylbilane → H2O + uroporphyrinogen III(8-)  (cytosol)
   Genes: PYI11576

7. S-adenosyl-L-methionine:uroporphyrin-III C-methyltransferase (2.1.1.107)
   2 S-adenosyl-L-methionine zwitterion + uroporphyrinogen III(8-) → 2 S-adenosyl-L-homocysteine zwitterion + dihydrosirohydrochlorin + 4 H+  (cytosol)
   Genes: PYI07071

8. S-Adenosyl-L-methionine:uroporphyrin-III C-methyltransferase (1.3.1.76)
   dihydrosirohydrochlorin + NAD(1-) → H+ + NADH(2-) + sirohydrochlorin(8-)  (cytosol)
   Genes: PYI09890

9. S-Adenosyl-L-methionine:uroporphyrin-III C-methyltransferase (4.99.1.4)
   iron(2+) + sirohydrochlorin(8-) → 2 H+ + siroheme(8-)  (cytosol)
   Genes: PYI09890

10. Uroporphyrinogen-III carboxy-lyase (4.1.1.37)
   4 H+ + uroporphyrinogen III(8-) → 4 CO2 + coproporphyrinogen III(4-)  (cytosol)
   Genes: PYI03654

11. Coproporphyrinogen:oxygen oxidoreductase(decarboxylating) (1.3.3.3)
   coproporphyrinogen III(4-) + 2 H+ + dioxygen → 2 CO2 + 2 H2O + protoporphyrinogen(2-)  (cytosol)
   Genes: PYI04260

12. L-glutamate:tRNA(Glu) ligase (AMP-forming) (6.1.1.17|6.1.1.24)
   ATP(4-) + L-glutamate + tRNA(Glu) → AMP(2-) + Glu-tRNA(Glu) + diphosphate(3-)  (cytosol)
   Genes: PYI12216

Subsystem: Porphyrin and chlorophyll metabolism